Protein lipoylation via endogenous pathway in Victivallis lenta

Class: Protein modification. Proteins placed by automatic annotation (unreviewed entries).

Sub-pathway: protein N(6)-(lipoyl)lysine from octanoyl-[acyl-carrier-protein]
Step 2 of 2: lipoyl synthase (EC 2.8.1.8). Genes: lipA (FYJ85_15770, A0A844G3Y8)
  [[Fe-S] cluster scaffold protein carrying a second [4Fe-4S](2+) cluster] + N(6)-octanoyl-L-lysyl-[protein] + 2 oxidized [2Fe-2S]-[ferredoxin] + 2 S-adenosyl-L-methionine + 4 H(+) = [[Fe-S] cluster scaffold protein] + N(6)-[(R)-dihydrolipoyl]-L-lysyl-[protein] + 4 Fe(3+) + 2 hydrogen sulfide + 2 5'-deoxyadenosine + 2 L-methionine + 2 reduced [2Fe-2S]-[ferredoxin] [RHEA:16585]
